Organism: Spiroplasma diminutum CUAS-1. Proteins placed by automatic annotation (unreviewed entries).

Member: thymidylate synthase (EC 2.1.1.45). Genes: thyA (SDIMI_v3c06080, S5M2J7)
  dUMP + (6R)-5,10-methylene-5,6,7,8-tetrahydrofolate = 7,8-dihydrofolate + dTMP [RHEA:12104]

Pathway: dTTP biosynthesis (pyrimidine metabolism) in Spiroplasma diminutum CUAS-1.
